Organism: Physcomitrium patens
Source: MapMan bin assignment (MapMan store resource 542)

NADH dehydrogenase complex (85):
pp3c10_11190v3.1 pp3c10_17050v3.1 pp3c10_5690v3.1 pp3c10_5720v3.1 pp3c11_13470v3.1 pp3c11_22520v3.1 pp3c12_12240v3.1 pp3c12_14210v3.1 pp3c12_4050v3.1 pp3c12_4990v3.1 pp3c14_11220v3.1 pp3c14_13800v3.1 pp3c14_25130v3.1 pp3c14_25160v3.1 pp3c14_2790v3.1 pp3c14_3830v3.1 pp3c14_9070v3.1 pp3c15_14890v3.1 pp3c15_20620v3.1 pp3c15_25830v3.1 pp3c15_3960v3.1 pp3c15_4330v3.1 pp3c16_220v3.1 pp3c16_2570v3.1 pp3c16_5680v3.1
pp3c16_5910v3.1 pp3c18_1920v3.1 pp3c19_19270v3.1 pp3c1_22500v3.1 pp3c1_24730v3.1 pp3c1_29830v3.1 pp3c1_34100v3.1 pp3c1_34110v3.1 pp3c1_34140v3.1 pp3c1_35920v3.1 pp3c1_37620v3.1 pp3c1_7500v3.1 pp3c20_8510v3.1 pp3c20_8820v3.1 pp3c21_21340v3.1 pp3c21_8460v3.1 pp3c23_12490v3.1 pp3c23_13320v3.1 pp3c23_15790v3.1 pp3c24_19370v3.1 pp3c24_2620v3.1 pp3c25_300v3.1 pp3c2_31000v3.1 pp3c2_3180v3.1 pp3c2_32980v3.1
pp3c2_9810v3.1 pp3c2_9813v3.1 pp3c3_16790v3.1 pp3c3_21840v3.1 pp3c3_32560v3.1 pp3c3_33480v3.1 pp3c3_5450v3.1 pp3c4_16870v3.1 pp3c4_17990v3.1 pp3c4_6220v3.1 pp3c5_12290v3.1 pp3c5_22310v3.1 pp3c5_4240v3.1 pp3c6_19130v3.1 pp3c6_28950v3.1 pp3c6_9862v3.1 pp3c7_13700v3.1 pp3c7_19540v3.1 pp3c7_20680v3.1 pp3c7_4200v3.1 pp3c8_16780v3.1 pp3c8_17050v3.1 pp3c9_26150v3.1 pp3c9_5250v3.1 pp3c9_8460v3.1
q1xga3|q1xga3_phypa q1xga5|q1xga5_phypa q1xga7|q1xga7_phypa q1xgb0|q1xgb0_phypa q1xgb4|q1xgb4_phypa q1xgb5|q1xgb5_phypa q1xgb7|q1xgb7_phypa q1xgc1|q1xgc1_phypa q6yxr9|nu2c_phypa q9g6n7|q9g6n7_phypa

Alternative NAD(P)H dehydrogenase activities (9):
pp3c10_11280v3.1, pp3c14_12290v3.1, pp3c16_5320v3.1, pp3c17_19710v3.1, pp3c1_33500v3.1, pp3c23_3430v3.1, pp3c24_18540v3.1, pp3c27_2550v3.1, pp3c2_12680v3.1

Cytochrome c reductase complex (28):
pp3c10_14460v3.1, pp3c11_10550v3.1, pp3c11_10650v3.1, pp3c11_12620v3.1, pp3c11_17890v3.1, pp3c11_23610v3.1, pp3c11_2590v3.1, pp3c12_2830v3.1, pp3c13_21610v3.1, pp3c13_7360v3.1, pp3c16_17660v3.1, pp3c19_20470v3.1, pp3c1_1570v3.1, pp3c1_22660v3.1, pp3c20_18360v3.1, pp3c21_10960v3.1, pp3c23_8620v3.1, pp3c25_1520v3.1, pp3c26_10210v3.1, pp3c26_10390v3.1, pp3c3_11990v3.1, pp3c4_13680v3.1, pp3c6_18020v3.1, pp3c7_16670v3.1, pp3c7_21160v3.1,
pp3c7_2560v3.1, pp3c8_8210v3.1, q1xga6|q1xga6_phypa

Cytochrome c (11):
pp3c14_20080v3.1, pp3c16_5430v3.1, pp3c19_2800v3.1, pp3c22_18790v3.1, pp3c22_8430v3.1, pp3c3_29950v3.1, pp3c7_26740v3.1, q1xgc4|q1xgc4_phypa, q1xgc5|q1xgc5_phypa, q1xgc6|q1xgc6_phypa, q1xgc7|q1xgc7_phypa

Cytochrome c oxidase complex (29):
pp3c19_11870v3.1 q1xga9|q1xga9_phypa pp3c24_6190v3.1 pp3c5_20880v3.1 q1xgd3|q1xgd3_phypa pp3c13_15160v3.1 pp3c5_17200v3.1 pp3c23_8640v3.1 pp3c14_6840v3.1 pp3c4_25580v3.1 pp3c17_8370v3.1 pp3c8_8060v3.1 pp3c19_11850v3.1 pp3c5_4480v3.1 q1xga8|q1xga8_phypa pp3c6_25050v3.1 pp3c9_23880v3.1 pp3c16_1230v3.1 pp3c11_26830v3.1 pp3c15_22760v3.1 pp3c5_3360v3.1 pp3c22_17400v3.1 pp3c15_5560v3.1 pp3c7_5710v3.1 pp3c9_3410v3.1
pp3c17_8470v3.1 pp3c19_5160v3.1 pp3c17_8420v3.1 pp3c4_26460v3.1

ATP synthase complex (38):
pp3c11_16260v3.1, pp3c12_2550v3.1, pp3c13_11630v3.1, pp3c14_19140v3.1, pp3c17_14360v3.1, pp3c18_8580v3.1, pp3c19_11630v3.1, pp3c19_5760v3.1, pp3c1_10140v3.1, pp3c1_12120v3.1, pp3c1_17350v3.1, pp3c1_20190v3.1, pp3c20_2830v3.1, pp3c20_2850v3.1, pp3c21_11700v3.1, pp3c21_13430v3.1, pp3c21_15430v3.1, pp3c24_13710v3.1, pp3c25_5460v3.1, pp3c25_5480v3.1, pp3c26_13290v3.1, pp3c2_19250v3.1, pp3c2_20190v3.1, pp3c2_24870v3.1, pp3c3_1740v3.1,
pp3c4_31840v3.1, pp3c5_15280v3.1, pp3c5_15650v3.1, pp3c5_26340v3.1, pp3c5_26350v3.1, pp3c6_4230v3.1, pp3c7_10v3.1, pp3c9_7910v3.1, q1xg92|q1xg92_phypa, q1xga4|q1xga4_phypa, q1xgb1|q1xgb1_phypa, q1xgd0|q1xgd0_phypa, q1xgd1|q1xgd1_phypa

MapMan bin: Cellular respiration > oxidative phosphorylation
Identifier: 2.4
Parent bin: Cellular respiration
Child terms with annotated genes: Cellular respiration > oxidative phosphorylation > NADH dehydrogenase complex (85); Cellular respiration > oxidative phosphorylation > alternative NAD(P)H dehydrogenase activities (9); Cellular respiration > oxidative phosphorylation > cytochrome c reductase complex (28); Cellular respiration > oxidative phosphorylation > cytochrome c (11); Cellular respiration > oxidative phosphorylation > cytochrome c oxidase complex (29); Cellular respiration > oxidative phosphorylation > ATP synthase complex (38)
